A KEGG organism pathway
Organism: Flaviflexus ciconiae (Prokaryotes > Bacteria > Actinomycetota > Flaviflexus)
Projected from a reference pathway through KEGG orthologs, so not all of it need apply to this organism.

Reactions
  UDP-glucose <=> UDP-glucuronate. UDP-glucose + H2O + 2 NAD+ <=> UDP-glucuronate + 2 NADH + 2 H+ (R00286, EC 1.1.1.22). Catalysed by UDPglucose 6-dehydrogenase: EJ997_00225.
  Xylitol <=> D-Xylulose. Xylitol + NAD+ <=> D-Xylulose + NADH + H+ (R01896, EC 1.1.1.14). Catalysed by L-iditol 2-dehydrogenase: EJ997_07445, EJ997_07470, EJ997_11780, EJ997_07500, EJ997_07580, EJ997_11350, EJ997_11810.
  D-Xylulose <=> D-Xylulose 5-phosphate. ATP + D-Xylulose <=> ADP + D-Xylulose 5-phosphate (R01639, EC 2.7.1.17). Catalysed by xylulokinase: EJ997_12615, EJ997_07505.
  D-Glucose 1-phosphate => UDP-glucose. UTP + D-Glucose 1-phosphate <=> Diphosphate + UDP-glucose (R00289, EC 2.7.7.9). Catalysed by UTP--glucose-1-phosphate uridylyltransferase: EJ997_02690.
  D-Glucuronate <=> D-Fructuronate (R01482, EC 5.3.1.12). Catalysed by glucuronate isomerase: EJ997_03680.
  D-Fructuronate <=> D-Mannonate. D-Mannonate + NAD+ <=> D-Fructuronate + NADH + H+ (R02454, EC 1.1.1.57). Catalysed by fructuronate reductase: EJ997_03685.
  D-Galacturonate <=> D-Tagaturonate (R01983, EC 5.3.1.12). Catalysed by glucuronate isomerase: EJ997_03680.
  3-Dehydro-L-gulonate => 3-Dehydro-L-gulonate 6-phosphate. 3-Dehydro-L-gulonate + ATP <=> 3-Dehydro-L-gulonate 6-phosphate + ADP (R07127, EC 2.7.1.53). Catalysed by L-xylulokinase: EJ997_02745.
  L-Xylulose <=> L-Xylulose 5-phosphate. ATP + L-Xylulose <=> ADP + L-Xylulose 5-phosphate (R01901, EC 2.7.1.53). Catalysed by L-xylulokinase: EJ997_02745.
  2-Dehydro-3-deoxy-D-gluconate <=> (4S)-4,6-Dihydroxy-2,5-dioxohexanoate. 2-Dehydro-3-deoxy-D-gluconate + NAD+ <=> (4S)-4,6-Dihydroxy-2,5-dioxohexanoate + NADH + H+ (R01542, EC 1.1.1.127). Catalysed by 2-dehydro-3-deoxy-D-gluconate 5-dehydrogenase: EJ997_11800.
  D-Ribulose 5-phosphate <=> D-Xylulose 5-phosphate (R01529, EC 5.1.3.1). Catalysed by ribulose-phosphate 3-epimerase: rpe (EJ997_03390).
  D-Ribulose <=> D-Ribulose 5-phosphate. ATP + D-Ribulose <=> ADP + D-Ribulose 5-phosphate (R01526, EC 2.7.1.16). Catalysed by L-ribulokinase: EJ997_07530, EJ997_07430.
  L-Ribulose <=> L-Ribulose 5-phosphate. ATP + L-Ribulose <=> ADP + L-Ribulose 5-phosphate (R02439, EC 2.7.1.16). Catalysed by L-ribulokinase: EJ997_07530, EJ997_07430.
  L-Ribulose 5-phosphate <=> D-Xylulose 5-phosphate (R05850, EC 5.1.3.4). Catalysed by L-ribulose-5-phosphate 4-epimerase: EJ997_07525.

Name of this pathway: Pentose and glucuronate interconversions - Flaviflexus ciconiae
KEGG pathway flh00040
Class: Metabolism > Carbohydrate metabolism
